AGORA2 Bacillus fordii DSM 16014: Purine catabolism
Organism: Bacillus fordii DSM 16014
12 reactions and 20 genes.

- 5-amino-1-(5-phospho-D-ribosyl)imidazole-4-carboxylate + H+ -> 5-amino-1-(5-phospho-D-ribosyl)imidazole + CO2 in the cytosol. 5aizc decarboxylase (EC 4.1.1.21), encoded by (g.29556.CDS.947 and g.29556.CDS.826) or g.29556.CDS.826 or g.29556.CDS.947.
- Adenosine + H2O -> Adenine + D-ribose in the cytosol. adenosine hydrolase (EC 3.2.2.8), encoded by g.29556.CDS.869 or g.29556.CDS.32.
- 2-deoxyadenosine + phosphate <-> 2-Deoxy-D-ribose 1-phosphate + Adenine in the cytosol. Purine-Nucleoside Phosphorylase (Deoxyadenosine) (EC 2.4.2.1), encoded by g.29556.CDS.3192 or g.29556.CDS.2889.
- Deoxyguanosine + phosphate <-> 2-Deoxy-D-ribose 1-phosphate + Guanine in the cytosol. Purine-Nucleoside Phosphorylase (Deoxyguanosine) (EC 2.4.2.1, 2.4.2.4), encoded by g.29556.CDS.3192 or g.29556.CDS.2889.
- Deoxyinosine + phosphate <-> 2-Deoxy-D-ribose 1-phosphate + Hypoxanthine in the cytosol. Purine-Nucleoside Phosphorylase (Deoxyinosine) (EC 2.4.2.1, 2.4.2.4), encoded by g.29556.CDS.2889 or g.29556.CDS.3192.
- Inosine + phosphate <-> Hypoxanthine + alpha-D-Ribose 1-phosphate in the cytosol. Purine-Nucleoside Phosphorylase (Inosine) (EC 2.4.2.1, 2.4.2.15), encoded by g.29556.CDS.3192 or g.29556.CDS.2889.
- Guanosine + phosphate <-> Guanine + alpha-D-Ribose 1-phosphate in the cytosol. Purine-Nucleoside Phosphorylase (Guanosine) (EC 2.4.2.1, 2.4.2.15), encoded by g.29556.CDS.3192 or g.29556.CDS.2889.
- Guanine + H2O + H+ -> Ammonium + Xanthine in the cytosol. Guanine Deaminase (EC 3.5.4.3), encoded by g.29556.CDS.2542.
- 5-Phospho-alpha-D-ribose 1-diphosphate + Xanthine -> Diphosphate + Xanthosine 5-phosphate in the cytosol. xanthine phosphoribosyltransferase (EC 2.4.2.22, 2.4.2.8), encoded by 1121090.3.3228.peg.
- H2O + NAD+ + Xanthine -> H+ + NADH + Urate in the cytosol. Xanthine:NAD+ Oxidoreductase (EC 1.17.1.4), encoded by (g.29556.CDS.2536 or g.29556.CDS.4736 or g.29556.CDS.2156) and (g.29556.CDS.2158 or g.29556.CDS.2124) and (g.29556.CDS.4452 or g.29556.CDS.2701 or g.29556.CDS.2890 or g.29556.CDS.2597).
- Allantoin + H2O -> allantoate + H+ in the cytosol. allantoinase (EC 3.5.2.5), encoded by g.29556.CDS.2941.
- H2O + Ureidoglycine <-> Ammonium + (-)-Ureidoglycolate in the cytosol. Ureidoglycine aminohydrolase (EC 3.5.3.26), encoded by g.29556.CDS.3974 or g.29556.CDS.2139.

Genes: g.29556.CDS.947, g.29556.CDS.826, g.29556.CDS.869, g.29556.CDS.32, g.29556.CDS.2941, g.29556.CDS.2542, g.29556.CDS.3192, g.29556.CDS.2889, g.29556.CDS.3974, g.29556.CDS.2139, 1121090.3.3228.peg, g.29556.CDS.2536, g.29556.CDS.4736, g.29556.CDS.2156, g.29556.CDS.2158, g.29556.CDS.2124, g.29556.CDS.4452, g.29556.CDS.2701, g.29556.CDS.2890, g.29556.CDS.2597